# Vitamin B6 metabolism - Phascolarctobacterium faecium
KEGG pathway pfac00750
Organism: Phascolarctobacterium faecium (Prokaryotes > Bacteria > other Bacillota > Phascolarctobacterium)
Derived from the reference map by orthology, which does not show that the pathway is active here.
Class: Metabolism > Metabolism of cofactors and vitamins

[Reactions]
  2-Oxo-3-hydroxy-4-phosphobutanoate <=> O-Phospho-4-hydroxy-L-threonine. O-Phospho-4-hydroxy-L-threonine + 2-Oxoglutarate <=> 2-Oxo-3-hydroxy-4-phosphobutanoate + L-Glutamate (R05085, EC 2.6.1.52). Catalysed by phosphoserine aminotransferase: serC (PFJ30894_02192).
  D-Ribose 5-phosphate + D-Glyceraldehyde 3-phosphate + L-Glutamine => Pyridoxal phosphate. D-Ribose 5-phosphate + D-Glyceraldehyde 3-phosphate + L-Glutamine <=> Pyridoxal phosphate + L-Glutamate + 3 H2O + Orthophosphate (R10089, EC 4.3.3.6). Catalysed by pyridoxal 5'-phosphate synthase pdxS subunit: pdxS (PFJ30894_00301); pyridoxal 5'-phosphate synthase pdxT subunit: pdxT (PFJ30894_00300).
  O-Phospho-4-hydroxy-L-threonine => 4-Hydroxy-L-threonine. O-Phospho-4-hydroxy-L-threonine + H2O <=> 4-Hydroxy-L-threonine + Orthophosphate (R05086, EC 4.2.3.1). Catalysed by threonine synthase: thrC (PFJ30894_01822).
  Pyridoxal => Pyridoxal phosphate. ATP + Pyridoxal <=> ADP + Pyridoxal phosphate (R00174, EC 2.7.1.35). Catalysed by pyridoxine kinase: pdxK (PFJ30894_00174).
  Pyridoxine => Pyridoxine phosphate. ATP + Pyridoxine <=> ADP + Pyridoxine phosphate (R01909, EC 2.7.1.35). Catalysed by pyridoxine kinase: pdxK.
  Pyridoxamine => Pyridoxamine phosphate. ATP + Pyridoxamine <=> ADP + Pyridoxamine phosphate (R02493, EC 2.7.1.35). Catalysed by pyridoxine kinase: pdxK.

[Modules complete in this genome]
  Pyridoxal phosphate biosynthesis, R5P + glyceraldehyde-3P + glutamine => pyridoxal-P (M00916)
